A KEGG organism pathway
Organism: Chitinibacter fontanus (Prokaryotes > Bacteria > Betaproteobacteria > Chitinibacter)
Genes are placed on KEGG's reference pathway by orthology. The organism may not use every step.
Only part of this genome's gene assignments is listed here.

Genes
- dnaK (HZU75_12235): molecular chaperone DnaK [K04043]
- groL (HZU75_04935): chaperonin GroEL [K04077; EC 5.6.1.7]
- htpG (HZU75_13010): molecular chaperone HtpG [K04079]

Name of this pathway: Integrated stress response (ISR) signaling pathway - Chitinibacter fontanus
KEGG pathway cfon04156
Class: Cellular Processes > Cell growth and death
